MapMan bin: Solute transport > carrier-mediated transport > choline transporter (CHER/CTL1)
Species: Carica papaya
Database: MapMan bin assignment (PLAZA 5.0)
Identifier: 24.2.25
Parent bin: Solute transport > carrier-mediated transport

Genes assigned to this bin (1):
- Cpa.g.sc80.47
